2219225.11 (emmamglass/ProbioticsAndWomensHealth): Citrate cycle (TCA cycle)
Organism: Pseudomonas asiatica
13 reactions and 26 genes.
The model file names no subsystems; reactions are grouped by the subsystem or pathway that their identifiers have in BiGG, VMH, KEGG or MetaCyc, so a group may be only a fragment of its pathway.
The model names genes by KEGG entries, such as ppt:PPS_5196. These are probably homologs, not this organism's own genes.

1. Pyruvic Carboxylase, EC 6.4.1.1
   Pyruvate + H2CO3 + ATP -> Phosphate + Oxaloacetate + ADP + H+  (cytosol)
   Genes: ppt:PPS_5196 or ppt:PPS_5195

2. Citrate Synthase, EC 2.3.3.1, 2.3.3.16, 2.3.3.3
   H2O + Acetyl-CoA + Oxaloacetate -> CoA + H+ + Citrate  (cytosol)
   Genes: ppt:PPS_3595

3. Aconitate Hydratase, EC 4.2.1.3, 4.2.1.4
   Citrate <-> H2O + cis-Aconitate  (cytosol)
   Genes: hjo:AY555_04600 or ppt:PPS_1921 or hyf:DTO96_101282 or ppuh:B479_08190

4. Aconitate Hydratase, Cytoplasmic, Putative / Citrate Hydro-Lyase/Aconitase, Putative, EC 4.2.1.3
   cis-Aconitate + H2O <-> Isocitrate  (cytosol)
   Genes: hjo:AY555_04600 or ppt:PPS_1921 or hyf:DTO96_101282 or ppuh:B479_08190

5. Isocitrate:Nadp+ Oxidoreductase, EC 1.1.1.42
   NADP + Isocitrate <-> NADPH + H+ + Oxalosuccinate  (cytosol)
   Genes: ppt:PPS_3422 or ppuh:B479_17020

6. IDH (ambiguous), EC 1.1.1.42, 4.1.1.-
   Oxalosuccinate + H+ -> CO2 + 2-Oxoglutarate  (cytosol)
   Genes: ppt:PPS_3422 or ppuh:B479_17020

7. 2-Oxoglutarate Dehydrogenase E1 Component, Putative / Oxoglutarate Decarboxylase, Putative / Alpha-Ketoglutaric Dehydrogenase, Putative, EC 1.2.4.2
   2-Oxoglutarate + TPP + H+ -> 3-Carboxy-1-hydroxypropyl-ThPP + CO2  (cytosol)
   Genes: ppuh:B479_17865

8. 2-oxoglutarate dehydrogenase E1 component, putative / oxoglutarate decarboxylase, putative / alpha-ketoglutaric dehydrogenase, putative, EC 1.2.4.2
   3-Carboxy-1-hydroxypropyl-ThPP + Enzyme N6-(lipoyl)lysine <-> TPP + S-Succinyldihydrolipoamide-E  (cytosol)
   Genes: ppuh:B479_17865

9. 2-oxoacid dehydrogenase family protein, EC 2.3.1.61
   Dihydrolipoamide-E + Succinyl-CoA <-> S-Succinyldihydrolipoamide-E + CoA  (cytosol)
   Genes: ppt:PPS_3589

10. Malate Dehydrogenase (Nad), EC 1.1.1.299, 1.1.1.37
   NAD + L-Malate <-> NADH + Oxaloacetate + H+  (cytosol)
   Genes: ppuh:B479_03725

11. Complex_II, EC 1.3.5.1
   Succinate + Q <-> Fumarate + QH2  (cytosol)
   Genes: ppt:PPS_3591 or ppw:PputW619_3516 or ppu:PP_4192 or ppt:PPS_3592 or fhw:RN87_01865 or caba:SBC2_75270 or lpd:AYR62_15150 or lhk:LHK_02418

12. Fumarate Hydratase, EC 4.2.1.2
   L-Malate <-> H2O + Fumarate  (cytosol)
   Genes: ppuh:B479_06770 or ppuh:B479_05035 or ppt:PPS_4295 or ccv:CCV52592_0433

13. Succinate Thiokinase, EC 6.2.1.5
   ATP + CoA + Succinate <-> ADP + Phosphate + Succinyl-CoA  (cytosol)
   Genes: ppt:PPS_3586 or ppu:PP_4186

Genes: ppt:PPS_5196, ppt:PPS_5195, ppt:PPS_3591, ppw:PputW619_3516, ppu:PP_4192, ppt:PPS_3592, fhw:RN87_01865, caba:SBC2_75270, lpd:AYR62_15150, lhk:LHK_02418, ppt:PPS_3589, hjo:AY555_04600, ppt:PPS_1921, hyf:DTO96_101282, ppuh:B479_08190, ppt:PPS_3422, ppuh:B479_17020, ppt:PPS_3586, ppu:PP_4186, ppuh:B479_06770, ppuh:B479_05035, ppt:PPS_4295, ccv:CCV52592_0433, ppt:PPS_3595, ppuh:B479_17865, ppuh:B479_03725